Carbohydrate-active enzymes of one genome, by CAZy family (locus or protein name [GenBank protein]).
Glycoside Hydrolases (GH) in 47 proteins; GlycosylTransferases (GT) in 32 proteins; Polysaccharide Lyases (PL) in 14 proteins; Carbohydrate Esterases (CE) in 3 proteins; Auxiliary Activitys (AA) in 1 proteins; Carbohydrate-Binding Modules (CBM) in 16 proteins

GH1 (2): BCS91_22725 [XNH90547.1]; BCS91_15825 [XNH90782.1]
GH2 (2): BCS91_11465 [XNH87750.1]; BCS91_12955 [XNH88034.1]
GH3 (1): BCS91_05270 (NagZ) [XNH89378.1]
GH9 (1): BCS91_10990 [XNH87659.1]
GH13 (5): BCS91_11745 (TreC) [XNH87803.1]; BCS91_16130 [XNH90842.1]; BCS91_17270 [XNH91059.1]; BCS91_08265 [XNH87201.1]; BCS91_16880 [XNH90985.1]
GH18+CBM5 (1): BCS91_22885 [XNH90576.1]
GH18+CBM5+CBM73 (1): BCS91_01100 [XNH88612.1]
GH20 (2): BCS91_04170 [XNH89192.1]; BCS91_10980 [XNH87657.1]
GH23 (5): BCS91_10280 (MltC) [XNH87535.1]; BCS91_05240 (SltY) [XNH89372.1]; BCS91_04670 (MltF) [XNH89268.1]; BCS91_24030 [XNH91526.1]; BCS91_05210 [XNH89366.1]
GH23+CBM50+CBM50+CBM50 (1): BCS91_11970 [XNH87847.1]
GH32 (1): BCS91_22400 [XNH90483.1]
GH36 (2): BCS91_12970 [XNH88037.1]; BCS91_11430 [XNH87743.1]
GH38 (1): BCS91_18180 (MngB) [XNH91222.1]
GH73 (1): BCS91_03955 (FlgJ) [XNH89151.1]
GH77 (1): BCS91_16235 (MalQ) [XNH90860.1]
GH94 (2): BCS91_10975 [XNH87656.1]; BCS91_22715 [XNH90545.1]
GH102 (1): BCS91_04585 (MltA) [XNH89254.1]
GH103 (1): BCS91_12535 [XNH87957.1]
GH116 (1): BCS91_22705 [XNH90543.1]
GHnc (9): BCS91_10745 [XNH87613.1]; BCS91_26430 [XNH92166.1]; BCS91_24305 [XNH91790.1]; BCS91_20640 [XNH90180.1]; BCS91_27270 [XNH92249.1]; BCS91_25220 [XNH91928.1]; BCS91_25770 [XNH92030.1]; BCS91_00290 [XNH88461.1]; BCS91_26915 [XNH92230.1]
GT1 (3): BCS91_07005 (PssE) [XNH89685.1]; BCS91_07010 (fragment) [XNH89686.1]; BCS91_06040 [XNH89524.1]
GT2 (8): BCS91_15990 [XNH90815.1]; BCS91_13750 [XNH88184.1]; BCS91_07220 [XNH89726.1]; BCS91_11405 [XNH87738.1]; BCS91_04095 [XNH89177.1]; BCS91_03230 [XNH89017.1]; BCS91_00575 [XNH88517.1]; BCS91_02165 [XNH88814.1]
GT4 (4): BCS91_00570 [XNH88516.1]; BCS91_03235 [XNH89018.1]; BCS91_07215 [XNH89725.1]; BCS91_00545 [XNH88511.1]
GT5 (1): BCS91_13475 (GlgA) [XNH88133.1]
GT9 (1): BCS91_07240 [XNH89729.1]
GT19 (1): BCS91_11925 (LpxB) [XNH87838.1]
GT25 (2): BCS91_07170 [XNH89716.1]; BCS91_07250 [XNH89731.1]
GT28 (1): BCS91_05640 (MurG) [XNH89450.1]
GT30 (1): BCS91_07230 (WaaA) [XNH89727.1]
GT35 (1): BCS91_16230 [XNH90859.1]
GT51 (2): BCS91_09420 [XNH87393.1]; BCS91_10925 (MrcB) [XNH87646.1]
GT119 (2): BCS91_05645 (FtsW) [XNH89451.1]; BCS91_04430 (RodA) [XNH89224.1]
GT121 (2): BCS91_07165 [XNH89715.1]; BCS91_00550 [XNH88512.1]
GTnc (3): BCS91_07040 (PseG) [XNH89692.1]; BCS91_00560 [XNH88514.1]; BCS91_18560 [XNH91284.1]
PL6 (1): BCS91_14610 [XNH88346.1]
PL7 (5): BCS91_14555 [XNH88335.1]; BCS91_04730 [XNH89279.1]; BCS91_19575 [XNH89979.1]; BCS91_26475 [XNH92162.1]; BCS91_18155 [XNH91218.1]
PL7+PL7 (1): BCS91_14535 [XNH88331.1]
PL15 (3): BCS91_01120 [XNH88615.1]; BCS91_14520 [XNH88329.1]; BCS91_26480 [XNH92163.1]
PL17 (3): BCS91_14455 [XNH88316.1]; BCS91_14460 [XNH88317.1]; BCS91_16605 [XNH90930.1]
CE4 (1): BCS91_22555 (PuuE) [XNH90514.1]
CE9 (1): BCS91_12310 (NagA) [XNH87914.1]
CE11 (1): BCS91_05615 (LpxC) [XNH89445.1]
AA10+CBM5 (1): BCS91_01305 [XNH89875.1]
CBM4+GH9 (1): BCS91_17740 [XNH91144.1]
CBM5+GH18+CBM5 (1): BCS91_17855 [XNH91161.1]
CBM5+GH19 (1): BCS91_04830 [XNH89298.1]
CBM32+PL7 (1): BCS91_14540 [XNH88332.1]
CBM41+CBM48+GH13 (1): BCS91_16125 (PulA) [XNH91438.1]
CBM48+GH13 (2): BCS91_16110 (GlgX) [XNH90839.1]; BCS91_16240 (GlgB) [XNH90861.1]
CBM50 (2): BCS91_10620 (NlpD) [XNH87600.1]; BCS91_08005 [XNH87151.1]
CBM50+CBM50+CBM50 (1): BCS91_06735 [XNH89647.1]

This is Vibrio cyclitrophicus 10N.222.46.F12.